# Fatty acid degradation - Drosophila serrata
KEGG pathway dsr00071
Organism: Drosophila serrata (Eukaryotes > Animals > Insects > Diptera)
Derived from the reference map by orthology, which does not show that the pathway is active here.
Class: Metabolism > Lipid metabolism

beta-Oxidation (module M00087, complete in this genome)
(1) Palmitoyl-CoA => trans-Hexadec-2-enoyl-CoA. Palmitoyl-CoA + FAD <=> trans-Hexadec-2-enoyl-CoA + FADH2 (R01279, EC 1.3.3.6, 1.3.8.7, 1.3.8.9). Catalysed by acyl-CoA oxidase: Acox57D-p (110176790), 110176791, 110176793, 110181391, 110182542, Acox3 (110185623), 110189455, Acox57D-d (110189558), ACOX1 (110190907); acyl-CoA dehydrogenase: Mcad (110189116); very long chain acyl-CoA dehydrogenase: Acadvl (110177854).
(2) trans-Hexadec-2-enoyl-CoA <=> (S)-3-Hydroxyhexadecanoyl-CoA. (S)-3-Hydroxyhexadecanoyl-CoA <=> trans-Hexadec-2-enoyl-CoA + H2O (R04738, EC 4.2.1.17). Catalysed by enoyl-CoA hydratase: Echs1 (110189403); enoyl-CoA hydratase / long-chain 3-hydroxyacyl-CoA dehydrogenase: Mtpalpha (110176800).
(3) (S)-3-Hydroxyhexadecanoyl-CoA <=> 3-Oxopalmitoyl-CoA. (S)-3-Hydroxyhexadecanoyl-CoA + NAD+ <=> 3-Oxopalmitoyl-CoA + NADH + H+ (R04737, EC 1.1.1.211). Catalysed by enoyl-CoA hydratase / long-chain 3-hydroxyacyl-CoA dehydrogenase: Mtpalpha.
(4) 3-Oxopalmitoyl-CoA <=> Tetradecanoyl-CoA + Acetyl-CoA. Tetradecanoyl-CoA + Acetyl-CoA <=> CoA + 3-Oxopalmitoyl-CoA (R03991, EC 2.3.1.16). Catalysed by acetyl-CoA acyltransferase 2: yip2 (110183194); acetyl-CoA acyltransferase: Mtpbeta (110191488).
(5) Tetradecanoyl-CoA => trans-Tetradec-2-enoyl-CoA. Tetradecanoyl-CoA + FAD <=> trans-Tetradec-2-enoyl-CoA + FADH2 (R03990, EC 1.3.3.6, 1.3.8.7, 1.3.8.9). Catalysed by acyl-CoA oxidase: Acox57D-p, 110176791, 110176793, 110181391, 110182542, Acox3, 110189455, Acox57D-d, ACOX1; acyl-CoA dehydrogenase: Mcad; very long chain acyl-CoA dehydrogenase: Acadvl.
(6) trans-Tetradec-2-enoyl-CoA <=> (S)-3-Hydroxytetradecanoyl-CoA. (S)-3-Hydroxytetradecanoyl-CoA <=> trans-Tetradec-2-enoyl-CoA + H2O (R04740, EC 4.2.1.17). Catalysed by enoyl-CoA hydratase: Echs1; enoyl-CoA hydratase / long-chain 3-hydroxyacyl-CoA dehydrogenase: Mtpalpha.
(7) (S)-3-Hydroxytetradecanoyl-CoA <=> 3-Oxotetradecanoyl-CoA. (S)-3-Hydroxytetradecanoyl-CoA + NAD+ <=> 3-Oxotetradecanoyl-CoA + NADH (R04739, EC 1.1.1.211). Catalysed by enoyl-CoA hydratase / long-chain 3-hydroxyacyl-CoA dehydrogenase: Mtpalpha.
(8) 3-Oxotetradecanoyl-CoA <=> Lauroyl-CoA + Acetyl-CoA. Lauroyl-CoA + Acetyl-CoA <=> CoA + 3-Oxotetradecanoyl-CoA (R03858, EC 2.3.1.16). Catalysed by acetyl-CoA acyltransferase 2: yip2; acetyl-CoA acyltransferase: Mtpbeta.
(9) Lauroyl-CoA => 2-trans-Dodecenoyl-CoA. Lauroyl-CoA + FAD <=> 2-trans-Dodecenoyl-CoA + FADH2 (R03857, EC 1.3.3.6, 1.3.8.7). Catalysed by acyl-CoA oxidase: Acox57D-p, 110176791, 110176793, 110181391, 110182542, Acox3, 110189455, Acox57D-d, ACOX1; acyl-CoA dehydrogenase: Mcad.
(10) 2-trans-Dodecenoyl-CoA <=> (S)-3-Hydroxydodecanoyl-CoA. (S)-3-Hydroxydodecanoyl-CoA <=> 2-trans-Dodecenoyl-CoA + H2O (R04170, EC 4.2.1.17). Catalysed by enoyl-CoA hydratase: Echs1; enoyl-CoA hydratase / long-chain 3-hydroxyacyl-CoA dehydrogenase: Mtpalpha.
(11) (S)-3-Hydroxydodecanoyl-CoA <=> 3-Oxododecanoyl-CoA. (S)-3-Hydroxydodecanoyl-CoA + NAD+ <=> 3-Oxododecanoyl-CoA + NADH + H+ (R04741, EC 1.1.1.211). Catalysed by enoyl-CoA hydratase / long-chain 3-hydroxyacyl-CoA dehydrogenase: Mtpalpha.
(12) 3-Oxododecanoyl-CoA <=> Decanoyl-CoA + Acetyl-CoA. Decanoyl-CoA + Acetyl-CoA <=> CoA + 3-Oxododecanoyl-CoA (R04742, EC 2.3.1.16). Catalysed by acetyl-CoA acyltransferase 2: yip2; acetyl-CoA acyltransferase: Mtpbeta.
(13) Decanoyl-CoA => trans-Dec-2-enoyl-CoA. Decanoyl-CoA + FAD <=> trans-Dec-2-enoyl-CoA + FADH2 (R04754, EC 1.3.3.6, 1.3.8.7). Catalysed by acyl-CoA oxidase: Acox57D-p, 110176791, 110176793, 110181391, 110182542, Acox3, 110189455, Acox57D-d, ACOX1; acyl-CoA dehydrogenase: Mcad.
(14) trans-Dec-2-enoyl-CoA <=> (S)-Hydroxydecanoyl-CoA. (S)-Hydroxydecanoyl-CoA <=> trans-Dec-2-enoyl-CoA + H2O (R04744, EC 4.2.1.17). Catalysed by enoyl-CoA hydratase: Echs1; enoyl-CoA hydratase / long-chain 3-hydroxyacyl-CoA dehydrogenase: Mtpalpha.
(15) (S)-Hydroxydecanoyl-CoA <=> 3-Oxodecanoyl-CoA. (S)-Hydroxydecanoyl-CoA + NAD+ <=> 3-Oxodecanoyl-CoA + NADH + H+ (R04743, EC 1.1.1.211). Catalysed by enoyl-CoA hydratase / long-chain 3-hydroxyacyl-CoA dehydrogenase: Mtpalpha.
(16) 3-Oxodecanoyl-CoA <=> Octanoyl-CoA + Acetyl-CoA. Octanoyl-CoA + Acetyl-CoA <=> CoA + 3-Oxodecanoyl-CoA (R03778, EC 2.3.1.16). Catalysed by acetyl-CoA acyltransferase 2: yip2; acetyl-CoA acyltransferase: Mtpbeta.
(17) Octanoyl-CoA => trans-Oct-2-enoyl-CoA. Octanoyl-CoA + FAD <=> trans-Oct-2-enoyl-CoA + FADH2 (R03777, EC 1.3.3.6, 1.3.8.7). Catalysed by acyl-CoA oxidase: Acox57D-p, 110176791, 110176793, 110181391, 110182542, Acox3, 110189455, Acox57D-d, ACOX1; acyl-CoA dehydrogenase: Mcad.
(18) trans-Oct-2-enoyl-CoA <=> (S)-3-Hydroxyoctanoyl-CoA. (S)-3-Hydroxyoctanoyl-CoA <=> trans-Oct-2-enoyl-CoA + H2O (R04746, EC 4.2.1.17). Catalysed by enoyl-CoA hydratase: Echs1; enoyl-CoA hydratase / long-chain 3-hydroxyacyl-CoA dehydrogenase: Mtpalpha.
(19) (S)-3-Hydroxyoctanoyl-CoA <=> 3-Oxooctanoyl-CoA. (S)-3-Hydroxyoctanoyl-CoA + NAD+ <=> 3-Oxooctanoyl-CoA + NADH + H+ (R04745, EC 1.1.1.211). Catalysed by enoyl-CoA hydratase / long-chain 3-hydroxyacyl-CoA dehydrogenase: Mtpalpha.
(20) 3-Oxooctanoyl-CoA <=> Hexanoyl-CoA + Acetyl-CoA. Hexanoyl-CoA + Acetyl-CoA <=> CoA + 3-Oxooctanoyl-CoA (R04747, EC 2.3.1.16). Catalysed by acetyl-CoA acyltransferase 2: yip2; acetyl-CoA acyltransferase: Mtpbeta.
(21) Hexanoyl-CoA => trans-Hex-2-enoyl-CoA. Hexanoyl-CoA + FAD <=> trans-Hex-2-enoyl-CoA + FADH2 (R04751, EC 1.3.3.6, 1.3.8.1, 1.3.8.5, 1.3.8.7). Catalysed by acyl-CoA oxidase: Acox57D-p, 110176791, 110176793, 110181391, 110182542, Acox3, 110189455, Acox57D-d, ACOX1; butyryl-CoA dehydrogenase: 110176614, Arc42 (110188404); acyl-CoA dehydrogenase: Mcad; short-chain 2-methylacyl-CoA dehydrogenase: 110185241.
(22) trans-Hex-2-enoyl-CoA <=> (S)-Hydroxyhexanoyl-CoA. (S)-Hydroxyhexanoyl-CoA <=> trans-Hex-2-enoyl-CoA + H2O (R04749, EC 4.2.1.17). Catalysed by enoyl-CoA hydratase: Echs1; enoyl-CoA hydratase / long-chain 3-hydroxyacyl-CoA dehydrogenase: Mtpalpha.
(23) (S)-Hydroxyhexanoyl-CoA <=> 3-Oxohexanoyl-CoA. (S)-Hydroxyhexanoyl-CoA + NAD+ <=> 3-Oxohexanoyl-CoA + NADH + H+ (R04748, EC 1.1.1.211). Catalysed by enoyl-CoA hydratase / long-chain 3-hydroxyacyl-CoA dehydrogenase: Mtpalpha.
(24) 3-Oxohexanoyl-CoA <=> Butanoyl-CoA + Acetyl-CoA. Acetyl-CoA + Butanoyl-CoA <=> CoA + 3-Oxohexanoyl-CoA (R01177, EC 2.3.1.16, 2.3.1.9). Catalysed by acetyl-CoA C-acetyltransferase: Acat1 (110184531), Acat2 (110186976); acetyl-CoA acyltransferase 2: yip2; acetyl-CoA acyltransferase: Mtpbeta.
(25) Butanoyl-CoA => Crotonoyl-CoA. Butanoyl-CoA + FAD <=> FADH2 + Crotonoyl-CoA (R01175, EC 1.3.3.6, 1.3.8.1, 1.3.8.7). Catalysed by acyl-CoA oxidase: Acox57D-p, 110176791, 110176793, 110181391, 110182542, Acox3, 110189455, Acox57D-d, ACOX1; butyryl-CoA dehydrogenase: 110176614, Arc42; acyl-CoA dehydrogenase: Mcad; short-chain 2-methylacyl-CoA dehydrogenase: 110185241.
(26) Crotonoyl-CoA <=> (S)-3-Hydroxybutanoyl-CoA. (S)-3-Hydroxybutanoyl-CoA <=> Crotonoyl-CoA + H2O (R03026, EC 4.2.1.17). Catalysed by enoyl-CoA hydratase: Echs1; enoyl-CoA hydratase / long-chain 3-hydroxyacyl-CoA dehydrogenase: Mtpalpha.
(27) (S)-3-Hydroxybutanoyl-CoA <=> Acetoacetyl-CoA. Reaction R01975. No gene is listed for this step.
(28) Acetoacetyl-CoA <=> Acetyl-CoA. 2 Acetyl-CoA <=> CoA + Acetoacetyl-CoA (R00238, EC 2.3.1.16, 2.3.1.9). Catalysed by acetyl-CoA C-acetyltransferase: Acat1, Acat2; acetyl-CoA acyltransferase 2: yip2; acetyl-CoA acyltransferase: Mtpbeta.

Further reactions
  Hexadecanoic acid <=> Palmitoyl-CoA. ATP + Hexadecanoic acid + CoA <=> AMP + Palmitoyl-CoA + Diphosphate (R01280, EC 6.2.1.3). Catalysed by long-chain-fatty-acid---CoA ligase: 110185218, Acsl (110189738); long-chain-fatty-acid---CoA ligase: 110186118, bgm (110186119), 110186120.
  L-Palmitoylcarnitine => Palmitoyl-CoA. Palmitoyl-CoA + L-Carnitine <=> CoA + L-Palmitoylcarnitine (R01923, EC 2.3.1.21). Catalysed by carnitine O-palmitoyltransferase 1, liver isoform: whd (110189259); carnitine O-palmitoyltransferase 2: CPT2 (110185290).
  Glutaryl-CoA => Crotonoyl-CoA. Glutaryl-CoA + FAD <=> FADH2 + Crotonoyl-CoA + CO2 (R02487, EC 1.3.8.6). Catalysed by glutaryl-CoA dehydrogenase: 110180581.
  cis,cis-3,6-Dodecadienoyl-CoA <=> trans,cis-Lauro-2,6-dienoyl-CoA (R04756, EC 5.3.3.8). Catalysed by Delta3-Delta2-enoyl-CoA isomerase: 110183195, 110183197, 110183198; Delta3-Delta2-enoyl-CoA isomerase: Dci (110178634).
  Primary alcohol <=> Aldehyde. Primary alcohol + NAD+ <=> Aldehyde + NADH + H+ (R00623, EC 1.1.1.1). Catalysed by alcohol dehydrogenase: Adh (110186092), 110188277; S-(hydroxymethyl)glutathione dehydrogenase / alcohol dehydrogenase: Fdh (110188084).
  Aldehyde <=> Fatty acid. Aldehyde + NAD+ + H2O <=> Fatty acid + NADH + H+ (R00631, EC 1.2.1.3). Catalysed by aldehyde dehydrogenase (NAD+): Aldh (110183748), 110186575; aldehyde dehydrogenase family 7 member A1: Aldh7A1 (110190220).

Modules complete in this genome
  beta-Oxidation, acyl-CoA synthesis (M00086)
  beta-Oxidation (M00087)
